Riboflavin metabolism - Allochromatium vinosum
KEGG pathway alv00740
Organism: Allochromatium vinosum (Prokaryotes > Bacteria > other Gammaproteobacteria > Allochromatium)
The steps and any description are KEGG's general ones. This genome's genes are matched to them by orthology.
Class: Metabolism > Metabolism of cofactors and vitamins

## Riboflavin biosynthesis, plants and bacteria, GTP => riboflavin/FMN/FAD (module M00125, partly present)
(1) GTP => 2,5-Diamino-6-(5-phospho-D-ribosylamino)pyrimidin-4(3H)-one. GTP + 4 H2O <=> Formate + 2,5-Diamino-6-(5-phospho-D-ribosylamino)pyrimidin-4(3H)-one + 2 Orthophosphate (R00425, EC 3.5.4.25). Catalysed by 3,4-dihydroxy 2-butanone 4-phosphate synthase / GTP cyclohydrolase II: Alvin_1769.
(2) 2,5-Diamino-6-(5-phospho-D-ribosylamino)pyrimidin-4(3H)-one => 5-Amino-6-(5'-phosphoribosylamino)uracil. 2,5-Diamino-6-(5-phospho-D-ribosylamino)pyrimidin-4(3H)-one + H2O <=> 5-Amino-6-(5'-phosphoribosylamino)uracil + Ammonia (R03459, EC 3.5.4.26). Catalysed by diaminohydroxyphosphoribosylaminopyrimidine deaminase / 5-amino-6-(5-phosphoribosylamino)uracil reductase: Alvin_1772.
(3) 5-Amino-6-(5'-phosphoribosylamino)uracil => 5-Amino-6-(5'-phospho-D-ribitylamino)uracil. 5-Amino-6-(5'-phospho-D-ribitylamino)uracil + NADP+ <=> 5-Amino-6-(5'-phosphoribosylamino)uracil + NADPH + H+ (R03458, EC 1.1.1.193). Catalysed by diaminohydroxyphosphoribosylaminopyrimidine deaminase / 5-amino-6-(5-phosphoribosylamino)uracil reductase: Alvin_1772.
(4) 5-Amino-6-(5'-phospho-D-ribitylamino)uracil => 5-Amino-6-(1-D-ribitylamino)uracil. Reaction R07280. No gene is listed for this step.
(5) New starting compound: D-Ribulose 5-phosphate => L-3,4-Dihydroxybutan-2-one 4-phosphate. D-Ribulose 5-phosphate <=> L-3,4-Dihydroxybutan-2-one 4-phosphate + Formate (R07281, EC 4.1.99.12). Catalysed by 3,4-dihydroxy 2-butanone 4-phosphate synthase / GTP cyclohydrolase II: Alvin_1769.
(6) 5-Amino-6-(1-D-ribitylamino)uracil + L-3,4-Dihydroxybutan-2-one 4-phosphate => 6,7-Dimethyl-8-(D-ribityl)lumazine. 5-Amino-6-(1-D-ribitylamino)uracil + L-3,4-Dihydroxybutan-2-one 4-phosphate <=> 6,7-Dimethyl-8-(D-ribityl)lumazine + 2 H2O + Orthophosphate (R04457, EC 2.5.1.78). Catalysed by 6,7-dimethyl-8-ribityllumazine synthase: Alvin_1768.
(7) 6,7-Dimethyl-8-(D-ribityl)lumazine => Riboflavin. 2 6,7-Dimethyl-8-(D-ribityl)lumazine <=> Riboflavin + 5-Amino-6-(1-D-ribitylamino)uracil (R00066, EC 2.5.1.9). Catalysed by riboflavin synthase: Alvin_1770.
(8) Riboflavin => FMN. ATP + Riboflavin <=> ADP + FMN (R00549, EC 2.7.1.26). Catalysed by riboflavin kinase / FMN adenylyltransferase: Alvin_1180.
(9) FMN => FAD. ATP + FMN <=> Diphosphate + FAD (R00161, EC 2.7.7.2). Catalysed by riboflavin kinase / FMN adenylyltransferase: Alvin_1180.

## Further reactions
- Dimethylallyl phosphate + Reduced FMN => Prenylated FMNH2. Dimethylallyl phosphate + Reduced FMN <=> Prenylated FMNH2 + Orthophosphate (R11225, EC 2.5.1.129). Catalysed by flavin prenyltransferase: Alvin_1089.
- Dimethylallyl diphosphate => Dimethylallyl phosphate. Dimethylallyl diphosphate + H2O <=> Dimethylallyl phosphate + Orthophosphate (R12896, EC 3.6.1.-). Catalysed by ADP-ribose diphosphatase: Alvin_1641.
